Ubiquinone biosynthesis in Pseudorhodoferax soli

Class: Cofactor biosynthesis. Proteins placed by automatic annotation (unreviewed entries).

Member: 4-hydroxybenzoate polyprenyltransferase (EC 2.5.1.39). Genes: ubiA (DES41_104316, A0A368XWI8)
  all-trans-octaprenyl diphosphate + 4-hydroxybenzoate = 4-hydroxy-3-(all-trans-octaprenyl)benzoate + diphosphate [RHEA:27782]
Member: 2-methoxy-6-polyprenyl-1,4-benzoquinol methylase (EC 2.1.1.201); demethylmenaquinone methyltransferase (EC 2.1.1.163). Genes: ubiE (DES41_101596, A0A368Y6Z6)
  a 2-methoxy-6-(all-trans-polyprenyl)benzene-1,4-diol + S-adenosyl-L-methionine = a 5-methoxy-2-methyl-3-(all-trans-polyprenyl)benzene-1,4-diol + S-adenosyl-L-homocysteine + H(+) [RHEA:28286]
  a 2-demethylmenaquinol + S-adenosyl-L-methionine = a menaquinol + S-adenosyl-L-homocysteine + H(+) [RHEA:42640]
Member: 3-demethylubiquinol 3-O-methyltransferase (EC 2.1.1.64); 2-polyprenyl-6-hydroxyphenol methylase (EC 2.1.1.222). Genes: ubiG (DES41_101722, A0A368YB95)
  a 3-demethylubiquinol + S-adenosyl-L-methionine = a ubiquinol + S-adenosyl-L-homocysteine + H(+) [RHEA:44380]
  a 3-(all-trans-polyprenyl)benzene-1,2-diol + S-adenosyl-L-methionine = a 2-methoxy-6-(all-trans-polyprenyl)phenol + S-adenosyl-L-homocysteine + H(+) [RHEA:31411]
Member: 3-demethoxyubiquinol 3-hydroxylase (EC 1.14.99.60). Genes: coq7 (DES41_102512, A0A368Y1L4)
  a 5-methoxy-2-methyl-3-(all-trans-polyprenyl)benzene-1,4-diol + AH2 + O2 = a 3-demethylubiquinol + A + H2O [RHEA:50908]
Other members. Genes: DES41_101599 (A0A368Y7C5)
